Carbon fixation pathways in prokaryotes - Desulfocapsa sulfexigens
KEGG pathway dsf00720
Organism: Desulfocapsa sulfexigens (Prokaryotes > Bacteria > Thermodesulfobacteriota > Desulfocapsa)
Genes are placed on KEGG's reference pathway by orthology. The organism may not use every step.
Class: Metabolism > Energy metabolism

[Phosphate acetyltransferase-acetate kinase pathway, acetyl-CoA => acetate (module M00579, complete in this genome)]
1) Acetyl-CoA <=> Acetyl phosphate. Acetyl-CoA + Orthophosphate <=> CoA + Acetyl phosphate (R00230, EC 2.3.1.8). Catalysed by phosphate acetyltransferase: UWK_00511.
2) Acetyl phosphate <=> Acetate. ATP + Acetate <=> ADP + Acetyl phosphate (R00315, EC 2.7.2.1). Catalysed by acetate kinase: UWK_00319.

[Reductive citrate cycle (Arnon-Buchanan cycle) (module M00173, partly present)]
1) Acetyl-CoA => Pyruvate. 2 Reduced ferredoxin + Acetyl-CoA + CO2 + 2 H+ <=> 2 Oxidized ferredoxin + Pyruvate + CoA (R01196, EC 1.2.7.1, 1.2.7.11). Catalysed by 2-oxoglutarate/2-oxoacid ferredoxin oxidoreductase subunit alpha: UWK_02896; 2-oxoglutarate/2-oxoacid ferredoxin oxidoreductase subunit beta: UWK_02895; pyruvate-ferredoxin/flavodoxin oxidoreductase: UWK_03471, UWK_03058. Alternatively: Pyruvate + CoA + Oxidized flavodoxin <=> Acetyl-CoA + CO2 + Reduced flavodoxin (R10866, EC 1.2.8.1). Catalysed by pyruvate-ferredoxin/flavodoxin oxidoreductase: UWK_03471, UWK_03058.
2) Pyruvate => Phosphoenolpyruvate. ATP + Pyruvate + H2O <=> AMP + Phosphoenolpyruvate + Orthophosphate (R00199, EC 2.7.9.2). Catalysed by pyruvate, water dikinase: UWK_00627, UWK_02355, UWK_02650. Alternatively: ATP + Pyruvate + Orthophosphate <=> AMP + Phosphoenolpyruvate + Diphosphate (R00206, EC 2.7.9.1). Catalysed by pyruvate, orthophosphate dikinase: UWK_01688.
3) Phosphoenolpyruvate => Oxaloacetate. Orthophosphate + Oxaloacetate <=> H2O + Phosphoenolpyruvate + CO2 (R00345, EC 4.1.1.31). Catalysed by phosphoenolpyruvate carboxylase: UWK_00606.
- Alternative to steps 2-3: Pyruvate => Oxaloacetate. ATP + Pyruvate + HCO3- <=> ADP + Orthophosphate + Oxaloacetate (R00344, EC 6.4.1.1). Catalysed by pyruvate carboxylase: UWK_02898; pyruvate carboxylase subunit A: UWK_02897.
4) Oxaloacetate => (S)-Malate. (S)-Malate + NAD+ <=> Oxaloacetate + NADH + H+ (R00342, EC 1.1.1.37). Catalysed by malate dehydrogenase: UWK_03173.
5) (S)-Malate <=> Fumarate. (S)-Malate <=> Fumarate + H2O (R01082, EC 4.2.1.2). Catalysed by fumarate hydratase, class I: UWK_00379.
6) Fumarate <=> Succinate. Quinone + Succinate <=> Hydroquinone + Fumarate (R02164, EC 1.3.5.1). Catalysed by succinate dehydrogenase flavoprotein subunit: UWK_03266; succinate dehydrogenase iron-sulfur subunit: UWK_03267; succinate dehydrogenase cytochrome b subunit: UWK_03265.
7) Succinate => Succinyl-CoA. ATP + Succinate + CoA <=> ADP + Orthophosphate + Succinyl-CoA (R00405, EC 6.2.1.5). Catalysed by succinyl-CoA synthetase alpha subunit: UWK_01582; succinyl-CoA synthetase beta subunit: UWK_01584.
8) Succinyl-CoA => 2-Oxoglutarate. 2 Reduced ferredoxin + Succinyl-CoA + CO2 + 2 H+ <=> 2 Oxidized ferredoxin + 2-Oxoglutarate + CoA (R01197, EC 1.2.7.11, 1.2.7.3). Catalysed by 2-oxoglutarate/2-oxoacid ferredoxin oxidoreductase subunit alpha: UWK_02896; 2-oxoglutarate/2-oxoacid ferredoxin oxidoreductase subunit beta: UWK_02895; 2-oxoglutarate ferredoxin oxidoreductase subunit gamma: UWK_02894.
9) 2-Oxoglutarate => Isocitrate. Isocitrate + NADP+ <=> 2-Oxoglutarate + CO2 + NADPH + H+ (R00267, EC 1.1.1.42). Catalysed by isocitrate dehydrogenase: UWK_01609.
10) Isocitrate => cis-Aconitate. Isocitrate <=> cis-Aconitate + H2O (R01900, EC 4.2.1.3). Catalysed by aconitate hydratase: UWK_02745, UWK_01506.
11) cis-Aconitate => Citrate. Citrate <=> cis-Aconitate + H2O (R01325, EC 4.2.1.3). Catalysed by aconitate hydratase: UWK_02745, UWK_01506.
12) Citrate => (3S)-Citryl-CoA. Reaction R01322. No gene is listed for this step.
13) (3S)-Citryl-CoA => Oxaloacetate + Acetyl-CoA. Reaction R00354. No gene is listed for this step.

[Reductive acetyl-CoA pathway (Wood-Ljungdahl pathway) (module M00377, partly present)]
1) CO2 => CO. CO + H2O + 2 Oxidized ferredoxin <=> CO2 + 2 Reduced ferredoxin + 2 H+ (R07157, EC 1.2.7.4). Catalysed by anaerobic carbon-monoxide dehydrogenase catalytic subunit: UWK_03164, UWK_01293.
2) From the substrate of step 1: CO2 => Formate. Reaction R00134 or R12754. No gene is listed for this step.
3) Formate + Tetrahydrofolate => 10-Formyltetrahydrofolate. Tetrahydrofolate + Formate + ATP <=> ADP + Orthophosphate + 10-Formyltetrahydrofolate (R00943, EC 6.3.4.3). Catalysed by formate--tetrahydrofolate ligase: UWK_02360.
4) 10-Formyltetrahydrofolate => 5,10-Methenyltetrahydrofolate. 5,10-Methenyltetrahydrofolate + H2O <=> 10-Formyltetrahydrofolate + H+ (R01655, EC 3.5.4.9). Catalysed by methylenetetrahydrofolate dehydrogenase (NADP+) / methenyltetrahydrofolate cyclohydrolase: UWK_03165.
5) 5,10-Methenyltetrahydrofolate => 5,10-Methylenetetrahydrofolate. 5,10-Methylenetetrahydrofolate + NADP+ <=> 5,10-Methenyltetrahydrofolate + NADPH (R01220, EC 1.5.1.5). Catalysed by methylenetetrahydrofolate dehydrogenase (NADP+) / methenyltetrahydrofolate cyclohydrolase: UWK_03165.
6) 5,10-Methylenetetrahydrofolate => 5-Methyltetrahydrofolate. 5-Methyltetrahydrofolate + NAD+ <=> 5,10-Methylenetetrahydrofolate + NADH + H+ (R07168, EC 1.5.1.54). Catalysed by methylenetetrahydrofolate reductase (NADH): UWK_02926, UWK_02376, UWK_03163.
7) CO + 5-Methyltetrahydrofolate => Tetrahydrofolate + Acetyl-CoA. 5-Methyltetrahydrofolate + Co(I) corrinoid protein + H+ <=> Methyl-Co(III) corrinoid protein + Tetrahydrofolate (R02289, EC 2.1.1.258). Catalysed by 5-methyltetrahydrofolate corrinoid/iron sulfur protein methyltransferase: UWK_01140. Then: Acetyl-CoA + Co(I) corrinoid protein + H+ <=> CO + Methyl-Co(III) corrinoid protein + CoA (R08433, EC 2.3.1.169). Catalysed by acetyl-CoA synthase: UWK_03162. Alternatively: Tetrahydrofolate + Acetyl-CoA <=> 5-Methyltetrahydrofolate + CoA + CO (R10243, EC 2.1.1.258, 2.3.1.169). Catalysed by acetyl-CoA decarbonylase/synthase, CODH/ACS complex subunit gamma: UWK_03161; acetyl-CoA synthase: UWK_03162; 5-methyltetrahydrofolate corrinoid/iron sulfur protein methyltransferase: UWK_01140.

[Further reactions]
- Acetyl-CoA => Malonyl-CoA. ATP + Acetyl-CoA + HCO3- <=> ADP + Orthophosphate + Malonyl-CoA (R00742, EC 6.4.1.2). Catalysed by acetyl-CoA carboxylase, biotin carboxylase subunit: UWK_03061; acetyl-CoA carboxylase carboxyl transferase subunit alpha: UWK_00188.
- (S)-Methylmalonyl-CoA => (R)-Methylmalonyl-CoA. (R)-Methylmalonyl-CoA <=> (S)-Methylmalonyl-CoA (R02765, EC 5.1.99.1). Catalysed by methylmalonyl-CoA/ethylmalonyl-CoA epimerase: UWK_01577.
- (R)-Methylmalonyl-CoA <=> Succinyl-CoA (R00833, EC 5.4.99.2). Catalysed by methylmalonyl-CoA mutase, N-terminal domain: UWK_01578; methylmalonyl-CoA mutase, C-terminal domain: UWK_01580.
- Acetate => Acetyl-CoA. ATP + Acetate + CoA <=> AMP + Diphosphate + Acetyl-CoA (R00235, EC 6.2.1.1). Catalysed by acetyl-CoA synthetase: UWK_01695.

[Modules complete in this genome]
- Phosphate acetyltransferase-acetate kinase pathway, acetyl-CoA => acetate (M00579)
